Phosphate and sulfur in Herbaspirillum seropedicae Z67
Subsystem of EMBL GEMs Herbaspirillum seropedicae Z67, a genome-scale metabolic model of Herbaspirillum seropedicae Z67. It holds 7 reactions and 1 gene.
The model file names no subsystems; reactions are grouped by the subsystem or pathway that their identifiers have in BiGG, VMH, KEGG or MetaCyc, so a group may be only a fragment of its pathway.

1. FMN dependent monooxygenase  ethanesulfonate (FDMO1)
   O2 + Ethanesulfonate + Flavin mononucleotide reduced -> Acetaldehyde + FMN + H+ + H2O + Sulfite  (cytosol)
   Genes: ssuD

2. FmnRD dependent monooxygenase  methanesulfonate (FDMO_1)
   Methanesulfonate + O2 + Flavin mononucleotide reduced -> Formaldehyde + FMN + H+ + H2O + Sulfite  (cytosol)
   Genes: ssuD

3. FMN dependent monooxygenase  butanesulfonate (FDMO2_1)
   O2 + Butanesulfonate + Flavin mononucleotide reduced -> Butanal + FMN + H+ + H2O + Sulfite  (cytosol)
   Genes: ssuD

4. FMN dependent monooxygenase  hexanesulfonate (FDMO3_1)
   O2 + Flavin mononucleotide reduced + Hexanesulfonate -> FMN + H+ + H2O + Sulfite + Hexanal  (cytosol)
   Genes: ssuD

5. FMN dependent monooxygenase  taurine (FDMO4_1)
   O2 + Taurine + Flavin mononucleotide reduced -> FMN + H+ + H2O + Sulfite + Aminoacetaldehyde  (cytosol)
   Genes: ssuD

6. FMN dependent monooxygenase  sulfoacetate (FDMO5_1)
   O2 + Flavin mononucleotide reduced + Sulfoacetate -> FMN + Glyoxylate + H+ + H2O + Sulfite  (cytosol)
   Genes: ssuD

7. FMN dependent monooxygenase  isethionate (FDMO6_1)
   O2 + Flavin mononucleotide reduced + Isethionate -> FMN + Glycolaldehyde + H+ + H2O + Sulfite  (cytosol)
   Genes: ssuD